Phf7
Organism: Rattus norvegicus (translated from human by orthology)
Evidence: text mining, prediction, high-throughput screens or automatic expansion of pathway diagrams; not curated as such by hand
Identifier: A0A8I5ZQT0

Text-mined or predicted regulation:
Transcription factors without a cited paper, each regulates transcription of Phf7: A0A8I5ZMQ8, E2f4, Egr1, Ets1, Hnf4a [PAZAR, DoRothEA confidence D]